Mureine biosynthesis in Iodobacter ciconiae H11R3

Genome GCF_003952345.1 (Betaproteobacteria); 11 of 11 orthologous groups present.

- MurA, UDP-N-acetylglucosamine enolpyruvyl transferase (COG0766; EC 2.5.1.7): EJO50_RS12545 (WP_125974664.1, 416 aa)
- MurB, UDP-N-acetylmuramate dehydrogenase (COG0812; 1.3.1.98): EJO50_RS10650 (WP_125974026.1, 338 aa)
- MurC, UDP-N-acetylmuramate-alanine ligase (COG0773; EC 6.3.2.8): EJO50_RS15050 (WP_125976562.1, 462 aa), EJO50_RS16375 (WP_125975957.1, 454 aa)
- MurD, UDP-N-acetylmuramoylalanine-D-glutamate ligase (COG0771; EC 6.3.2.9): EJO50_RS15065 (WP_125975516.1, 464 aa)
- MurE, UDP-N-acetylmuramyl tripeptide synthase (COG0769; EC 6.3.2.13): EJO50_RS15080 (WP_125975522.1, 493 aa)
- MurF, UDP-N-acetylmuramyl pentapeptide synthase (COG0770; EC 6.3.2.10): EJO50_RS15075 (WP_125975520.1, 455 aa)
- Rfe, UDP-N-acetylmuramyl pentapeptide phosphotransferase/UDP-N-acetylglucosamine-1-phosphate transferase (COG0472; EC 2.7.8.13): EJO50_RS15070 (WP_125975518.1, 362 aa), EJO50_RS16170 (WP_125975890.1, 365 aa)
- MurG, UDP-N-acetylglucosamine:LPS N-acetylglucosamine transferase (COG0707; EC 2.4.1.227): EJO50_RS03625 (WP_125971672.1, 372 aa)
- MurI, Glutamate racemase (COG0796; EC 5.1.1.3): EJO50_RS00240 (WP_125971027.1, 270 aa)
- DdlA, D-alanine-D-alanine ligase (COG1181; EC 6.3.2.4): EJO50_RS15045 (WP_125975514.1, 302 aa)
- Alr, Alanine racemase (COG0787; EC 5.1.1.1): EJO50_RS00995 (WP_125971162.1, 357 aa)
